L-histidine degradation into L-glutamate in Chryseobacterium arachidis

Class: Amino-acid degradation. Proteins placed by automatic annotation (unreviewed entries).

Sub-pathway: N-formimidoyl-L-glutamate from L-histidine
Step 1 of 3: histidine ammonia-lyase (EC 4.3.1.3). Genes: SAMN05443633_10513 (A0A1M5CPW1)
  L-histidine = trans-urocanate + NH4(+) [RHEA:21232]
Step 2 of 3: urocanate hydratase (EC 4.2.1.49). Genes: SAMN05443633_110103 (A0A1M5H769)
  4-imidazolone-5-propanoate = trans-urocanate + H2O [RHEA:13101]

Sub-pathway: L-glutamate from N-formimidoyl-L-glutamate (hydrolase route)
Step 1 of 1: formimidoylglutamase (EC 3.5.3.8). Genes: hutG (SAMN05443633_103428, A0A1M5AAP0)
  N-formimidoyl-L-glutamate + H2O = formamide + L-glutamate [RHEA:22492]
